XMP biosynthesis via de novo pathway in Tenacibaculum gallaicum

Class: Purine metabolism. Proteins placed by automatic annotation (unreviewed entries).

Sub-pathway: XMP from IMP
Step 1 of 1: IMP dehydrogenase (EC 1.1.1.205). Genes: guaB (C7448_10474, A0A3E0HVC3)
  IMP + NAD(+) + H2O = XMP + NADH + H(+) [RHEA:11708]
